A KEGG organism pathway
Organism: Microvirgula aerodenitrificans (Prokaryotes > Bacteria > Betaproteobacteria > Microvirgula)
Projected from a reference pathway through KEGG orthologs, so not all of it need apply to this organism.

[Reaction sequence 1 (genes listed for only part of it)]
1) GTP => Formamidopyrimidine nucleoside triphosphate. GTP + H2O <=> Formamidopyrimidine nucleoside triphosphate (R00428, EC 3.5.4.16). Catalysed by GTP cyclohydrolase IA: DAI18_16005; GTP cyclohydrolase IB: DAI18_17055.
2) Formamidopyrimidine nucleoside triphosphate => 2,5-Diaminopyrimidine nucleoside triphosphate. Formamidopyrimidine nucleoside triphosphate + H2O <=> 2,5-Diaminopyrimidine nucleoside triphosphate + Formate (R05046, EC 3.5.4.16). Catalysed by GTP cyclohydrolase IA: DAI18_16005; GTP cyclohydrolase IB: DAI18_17055.
3) 2,5-Diaminopyrimidine nucleoside triphosphate <=> 2,5-Diamino-6-(5'-triphosphoryl-3',4'-trihydroxy-2'-oxopentyl)-amino-4-oxopyrimidine (R05048, EC 3.5.4.16). Catalysed by GTP cyclohydrolase IA: DAI18_16005; GTP cyclohydrolase IB: DAI18_17055.
4) 2,5-Diamino-6-(5'-triphosphoryl-3',4'-trihydroxy-2'-oxopentyl)-amino-4-oxopyrimidine => 7,8-Dihydroneopterin 3'-triphosphate. 7,8-Dihydroneopterin 3'-triphosphate + H2O <=> 2,5-Diamino-6-(5'-triphosphoryl-3',4'-trihydroxy-2'-oxopentyl)-amino-4-oxopyrimidine (R04639, EC 3.5.4.16). Catalysed by GTP cyclohydrolase IA: DAI18_16005; GTP cyclohydrolase IB: DAI18_17055.
5) 7,8-Dihydroneopterin 3'-triphosphate => Dihydroneopterin phosphate. 7,8-Dihydroneopterin 3'-triphosphate + H2O <=> Dihydroneopterin phosphate + Diphosphate (R04638, EC 3.6.1.67). Catalysed by dihydroneopterin triphosphate diphosphatase: DAI18_13540.
6) Dihydroneopterin phosphate => 7,8-Dihydroneopterin. Reaction R04621. No gene is listed for this step.
7) 7,8-Dihydroneopterin => 6-(Hydroxymethyl)-7,8-dihydropterin. 7,8-Dihydroneopterin <=> Glycolaldehyde + 6-(Hydroxymethyl)-7,8-dihydropterin (R03504, EC 4.1.2.25). Catalysed by 7,8-dihydroneopterin aldolase/epimerase/oxygenase: folB (DAI18_09910).
8) 6-(Hydroxymethyl)-7,8-dihydropterin => 6-Hydroxymethyl-7,8-dihydropterin diphosphate. ATP + 6-(Hydroxymethyl)-7,8-dihydropterin <=> AMP + 6-Hydroxymethyl-7,8-dihydropterin diphosphate (R03503, EC 2.7.6.3). Catalysed by 2-amino-4-hydroxy-6-hydroxymethyldihydropteridine diphosphokinase: folK (DAI18_00460).
9) From the product of step 7: 6-(Hydroxymethyl)-7,8-dihydropterin => Dihydropteroate. 6-(Hydroxymethyl)-7,8-dihydropterin + 4-Aminobenzoate <=> Dihydropteroate + H2O (R03066, EC 2.5.1.15). Catalysed by dihydropteroate synthase: folP (DAI18_04625).
10) From the product of step 8: 6-Hydroxymethyl-7,8-dihydropterin diphosphate => Dihydropteroate. 6-Hydroxymethyl-7,8-dihydropterin diphosphate + 4-Aminobenzoate <=> Diphosphate + Dihydropteroate (R03067, EC 2.5.1.15). Catalysed by dihydropteroate synthase: folP.
11) Dihydropteroate => Dihydrofolate. ATP + Dihydropteroate + L-Glutamate <=> ADP + Orthophosphate + Dihydrofolate (R02237, EC 6.3.2.12, 6.3.2.17). Catalysed by dihydrofolate synthase / folylpolyglutamate synthase: DAI18_15055.
12) Dihydrofolate <=> Tetrahydrofolate. Tetrahydrofolate + NAD+ <=> Dihydrofolate + NADH + H+ (R00936, EC 1.5.1.3). Catalysed by dihydrofolate reductase: DAI18_18865. Alternatively: Tetrahydrofolate + NADP+ <=> Dihydrofolate + NADPH + H+ (R00939, EC 1.5.1.3). Catalysed by dihydrofolate reductase: DAI18_18865.

[Reaction sequence 2]
1) GTP => (8S)-3',8-Cyclo-7,8-dihydroguanosine 5'-triphosphate. GTP + S-Adenosyl-L-methionine + Reduced acceptor <=> (8S)-3',8-Cyclo-7,8-dihydroguanosine 5'-triphosphate + 5'-Deoxyadenosine + L-Methionine + Acceptor (R09394, EC 4.1.99.22). Catalysed by GTP 3',8-cyclase: moaA (DAI18_09655).
2) (8S)-3',8-Cyclo-7,8-dihydroguanosine 5'-triphosphate => Precursor Z. (8S)-3',8-Cyclo-7,8-dihydroguanosine 5'-triphosphate + H2O <=> Precursor Z + Diphosphate (R11372, EC 4.6.1.17). Catalysed by cyclic pyranopterin monophosphate synthase: moaC (DAI18_05165).
3) Precursor Z => Molybdopterin. Precursor Z + 2 Thiocarboxy-[sulfur-carrier protein] <=> Molybdopterin + 2 Sulfur-carrier protein (R09395, EC 2.8.1.12). Catalysed by molybdopterin synthase catalytic subunit: DAI18_06375.
4) Molybdopterin => Adenylated molybdopterin. ATP + Molybdopterin <=> Diphosphate + Adenylated molybdopterin (R09726, EC 2.7.7.75). Catalysed by molybdopterin adenylyltransferase: DAI18_16565.
5) Adenylated molybdopterin => Molybdoenzyme molybdenum cofactor. Adenylated molybdopterin + Molybdate <=> Molybdoenzyme molybdenum cofactor + AMP + H2O (R09735, EC 2.10.1.1). Catalysed by molybdopterin molybdotransferase: DAI18_00895.

[Reaction sequence 3 (genes listed for only part of it)]
1) GTP => Formamidopyrimidine nucleoside triphosphate. Reaction R00428 (DAI18_16005, DAI18_17055), as in step 1 of reaction sequence 1.
2) Formamidopyrimidine nucleoside triphosphate => 2,5-Diaminopyrimidine nucleoside triphosphate. Reaction R05046 (DAI18_16005, DAI18_17055), as in step 2 of reaction sequence 1.
3) 2,5-Diaminopyrimidine nucleoside triphosphate => 2,5-Diamino-6-(5'-triphosphoryl-3',4'-trihydroxy-2'-oxopentyl)-amino-4-oxopyrimidine. Reaction R05048 (DAI18_16005, DAI18_17055), as in step 3 of reaction sequence 1.
4) 2,5-Diamino-6-(5'-triphosphoryl-3',4'-trihydroxy-2'-oxopentyl)-amino-4-oxopyrimidine => 7,8-Dihydroneopterin 3'-triphosphate. Reaction R04639 (DAI18_16005, DAI18_17055), as in step 4 of reaction sequence 1.
5) 7,8-Dihydroneopterin 3'-triphosphate => 6-Carboxy-5,6,7,8-tetrahydropterin. Reaction R09959. No gene is listed for this step.
6) 6-Carboxy-5,6,7,8-tetrahydropterin => 7-Carboxy-7-carbaguanine. 6-Carboxy-5,6,7,8-tetrahydropterin <=> 7-Carboxy-7-carbaguanine + Ammonia (R10002, EC 4.3.99.3). Catalysed by 7-carboxy-7-deazaguanine synthase: queE (DAI18_15690).
7) 7-Carboxy-7-carbaguanine => 7-Cyano-7-carbaguanine. 2 ATP + Ammonia + 7-Carboxy-7-carbaguanine <=> 2 AMP + 2 Diphosphate + 7-Cyano-7-carbaguanine (R09978, EC 6.3.4.20). Catalysed by 7-cyano-7-deazaguanine synthase: queC (DAI18_15680).
8) 7-Cyano-7-carbaguanine => 7-Aminomethyl-7-carbaguanine. 7-Aminomethyl-7-carbaguanine + 2 NADP+ <=> 7-Cyano-7-carbaguanine + 2 NADPH + 2 H+ (R07605, EC 1.7.1.13). Catalysed by 7-cyano-7-deazaguanine reductase: DAI18_15695.

[Further reactions]
- GTP => 2,5-Diamino-6-(5-phospho-D-ribosylamino)pyrimidin-4(3H)-one. GTP + 4 H2O <=> Formate + 2,5-Diamino-6-(5-phospho-D-ribosylamino)pyrimidin-4(3H)-one + 2 Orthophosphate (R00425, EC 3.5.4.25). Catalysed by GTP cyclohydrolase II: ribA (DAI18_02845); 3,4-dihydroxy 2-butanone 4-phosphate synthase / GTP cyclohydrolase II: ribB (DAI18_01050).
- 7,8-Dihydroneopterin => 7,8-Dihydroxanthopterin. 7,8-Dihydroneopterin + Oxygen <=> 7,8-Dihydroxanthopterin + Formate + Glycolaldehyde (R11037, EC 1.13.11.81). Catalysed by 7,8-dihydroneopterin aldolase/epimerase/oxygenase: folB.
- 7,8-Dihydroneopterin <=> 7,8-Dihydromonapterin (R11073, EC 5.1.99.8). Catalysed by 7,8-dihydroneopterin aldolase/epimerase/oxygenase: folB.
- Dihydrofolate <=> Folate. Dihydrofolate + NAD+ <=> Folate + NADH + H+ (R02235, EC 1.5.1.3). Catalysed by dihydrofolate reductase: DAI18_18865.
- Folate => Tetrahydrofolate. Tetrahydrofolate + 2 NAD+ <=> Folate + 2 NADH + 2 H+ (R00937, EC 1.5.1.3). Catalysed by dihydrofolate reductase: DAI18_18865.
- Tetrahydrofolate <=> THF-L-glutamate. ATP + Tetrahydrofolate + L-Glutamate <=> ADP + Orthophosphate + THF-L-glutamate (R00942, EC 6.3.2.17). Catalysed by dihydrofolate synthase / folylpolyglutamate synthase: DAI18_15055.
- Folate => Tetrahydrofolate. Tetrahydrofolate + 2 NADP+ <=> Folate + 2 NADPH + 2 H+ (R00940, EC 1.5.1.3). Catalysed by dihydrofolate reductase: DAI18_18865.
- Dihydrofolate <=> Folate. Dihydrofolate + NADP+ <=> Folate + NADPH + H+ (R02236, EC 1.5.1.3). Catalysed by dihydrofolate reductase: DAI18_18865.
- Tetrahydrobiopterin => 4a-Hydroxytetrahydrobiopterin. L-Phenylalanine + Tetrahydrobiopterin + Oxygen <=> L-Tyrosine + 4a-Hydroxytetrahydrobiopterin (R07211, EC 1.14.16.1). Catalysed by phenylalanine-4-hydroxylase: DAI18_09855.
- 4a-Hydroxytetrahydrobiopterin => Dihydrobiopterin. 4a-Hydroxytetrahydrobiopterin <=> Dihydrobiopterin + H2O (R04734, EC 4.2.1.96). Catalysed by 4a-hydroxytetrahydrobiopterin dehydratase: DAI18_13090.
- 7,8-Dihydrobiopterin => Tetrahydrobiopterin. Tetrahydrobiopterin + NADP+ <=> 7,8-Dihydrobiopterin + NADPH + H+ (R11765, EC 1.5.1.3, 1.5.1.33). Catalysed by dihydrofolate reductase: DAI18_18865; pteridine reductase: DAI18_04830.
- Molybdoenzyme molybdenum cofactor => Guanylyl molybdenum cofactor. Molybdoenzyme molybdenum cofactor + GTP <=> Guanylyl molybdenum cofactor + Diphosphate (R11581, EC 2.7.7.77). Catalysed by molybdenum cofactor guanylyltransferase: DAI18_06380.
- 4-Amino-4-deoxychorismate => 4-Aminobenzoate. 4-Amino-4-deoxychorismate <=> 4-Aminobenzoate + Pyruvate (R05553, EC 4.1.3.38). Catalysed by 4-amino-4-deoxychorismate lyase: pabC (DAI18_10395).
- Biopterin => Tetrahydrobiopterin. Tetrahydrobiopterin + 2 NADP+ <=> Biopterin + 2 NADPH + 2 H+ (R01812, EC 1.5.1.33). Catalysed by pteridine reductase: DAI18_04830.
- Biopterin => 7,8-Dihydrobiopterin. 7,8-Dihydrobiopterin + NADP+ <=> Biopterin + NADPH + H+ (R12644, EC 1.5.1.33). Catalysed by pteridine reductase: DAI18_04830.
- Chorismate => 4-Amino-4-deoxychorismate. Chorismate + 2 L-Glutamine + H2O <=> 4-Amino-4-deoxychorismate + 2 L-Glutamate + Ammonia (R12939, EC 2.6.1.123). Catalysed by 4-amino-4-deoxychorismate synthase (2-amino-4-deoxychorismate-forming) component I: DAI18_03710.
- THF-polyglutamate <=> THF-polyglutamate. ATP + THF-polyglutamate(n) + L-Glutamate <=> ADP + Orthophosphate + THF-polyglutamate(n+1) (R04241, EC 6.3.2.17). Catalysed by dihydrofolate synthase / folylpolyglutamate synthase: DAI18_15055.

[Compounds on the reference map, across all species]
GTP; Tetrahydrofolate; 5-Phospho-alpha-D-ribose 1-diphosphate; 4-Hydroxybenzoate; Chorismate; Glycolaldehyde; Dihydrobiopterin; Tetrahydrobiopterin; Dihydrofolate; Folate; 4-Aminobenzoate; Sepiapterin; Dihydropteroate; 5,6,7,8-Tetrahydromethanopterin; 6-(Hydroxymethyl)-7,8-dihydropterin; 2,5-Diamino-6-(5-phospho-D-ribosylamino)pyrimidin-4(3H)-one; Pyrimidodiazepine; 7,8-Dihydrobiopterin; THF-polyglutamate; 6-Pyruvoyltetrahydropterin; 6-Lactoyl-5,6,7,8-tetrahydropterin; 6-Hydroxymethyl-7,8-dihydropterin diphosphate; 7,8-Dihydroneopterin; 7,8-Dihydroneopterin 3'-triphosphate; Formamidopyrimidine nucleoside triphosphate; 2,5-Diaminopyrimidine nucleoside triphosphate; Molybdopterin; Dihydroneopterin phosphate; Neopterin; 7,8-Dihydromethanopterin; 2,5-Diamino-6-(5'-triphosphoryl-3',4'-trihydroxy-2'-oxopentyl)-amino-4-oxopyrimidine; Biopterin; THF-L-glutamate; 4-Amino-4-deoxychorismate; 4a-Hydroxytetrahydrobiopterin; 7-Cyano-7-carbaguanine; 7-Aminomethyl-7-carbaguanine; Molybdoenzyme molybdenum cofactor; Precursor Z; Tetrahydrosarcinapterin; Adenylated molybdopterin; Guanylyl molybdenum cofactor; 6-Carboxy-5,6,7,8-tetrahydropterin; 7-Carboxy-7-carbaguanine; L-threo-Tetrahydrobiopterin; 4-(beta-D-Ribofuranosyl)aniline 5'-phosphate; N-[(7,8-Dihydropterin-6-yl)methyl]-4-(beta-D-ribofuranosyl)aniline 5'-phosphate; 7,8-Dihydroneopterin 2'-phosphate; 7,8-Dihydroneopterin 2',3'-cyclic phosphate; 5,6,7,8-Tetrahydromonapterin; 7,8-Dihydromonapterin; 7,8-Dihydroxanthopterin; 7,8-Dihydromonapterin 3'-triphosphate; 4-(beta-D-Ribofuranosyl)phenol 5'-phosphate; (8S)-3',8-Cyclo-7,8-dihydroguanosine 5'-triphosphate; Cytidylyl molybdenum cofactor; Thio-molybdenum cofactor; 6-(1'-Hydroxy-2'-oxopropyl)-tetrahydropterin

This pathway is Folate biosynthesis - Microvirgula aerodenitrificans.
KEGG pathway maer00790
Class: Metabolism > Metabolism of cofactors and vitamins

[Modules complete in this genome]
- Tetrahydrofolate biosynthesis, GTP => THF (M00126)
- Molybdenum cofactor biosynthesis, GTP => molybdenum cofactor (M00880)

[Related pathways]
- Purine metabolism; Benzoate degradation; Phenylalanine, tyrosine and tryptophan biosynthesis; One carbon pool by folate; Methane metabolism
